Pathway: Bacterial secretion system - Haliangium ochraceum
KEGG pathway hoh03070
Organism: Haliangium ochraceum (Prokaryotes > Bacteria > Myxococcota > Haliangium)
Derived from the reference map by orthology, which does not show that the pathway is active here.
Class: Environmental Information Processing > Membrane transport

Genes
  Hoch_6215: outer membrane efflux protein [K12340]
  Hoch_6409: outer membrane efflux protein [K12340]
  Hoch_2608: general secretion pathway protein D [K02453]
  Hoch_2607: general secretion pathway protein C [K02452]
  Hoch_2610: general secretion pathway protein F [K02455]
  Hoch_2611: pseudopilin, cryptic, general secretion pathway [K02456]
  Hoch_2613: hypothetical protein [K02458]
  Hoch_2614: putative general secretion pathway protein J [K02459]
  Hoch_2615: hypothetical protein [K02460]
  Hoch_2616: cell division protein FtsA [K02461]
  Hoch_2617: hypothetical protein [K02462]
  Hoch_2609: general secretory pathway protein E [K02454; EC 7.4.2.8]
  Hoch_2396: protein-export membrane protein SecD [K03072]
  Hoch_2397: protein-export membrane protein SecF [K03074]
  Hoch_4021: preprotein translocase, SecE subunit [K03073]
  Hoch_3267: preprotein translocase, SecG subunit [K03075]
  Hoch_3985: preprotein translocase, SecY subunit [K03076]
  Hoch_2395: preprotein translocase, YajC subunit [K03210]
  Hoch_6897: membrane protein insertase, YidC/Oxa1 family [K03217]
  Hoch_5240: preprotein translocase, SecA subunit [K03070; EC 7.4.2.8]
  Hoch_3700: signal recognition particle-docking protein FtsY [K03110]
  Hoch_3451: signal recognition particle protein [K03106; EC 3.6.5.4]
  Hoch_1896: twin-arginine translocation protein, TatA/E family subunit [K03116]
  Hoch_0076: twin-arginine translocation protein, TatB subunit [K03117]
  Hoch_0075: Sec-independent protein translocase, TatC subunit [K03118]
  Hoch_3051: hypothetical protein [K11892]
